Organism: Dictyostelium discoideum

Inferred computationally, by protein orthology, from the curated human pathway; names of forms and residue numbers follow that pathway's proteins.

Steps in order, forming a cycle whose starting point here is arbitrary:

Step 1. CHAC1,2 cleaves GSH to OPRO and CysGly
Inputs: GSH
Outputs: OPRO + CysGly
Compartment: cytosol
Catalysed by: CHAC1,2, glutathione specific gamma-glutamylcyclotransferase activity (EC 4.3.2.7)
Where:
  GSH = glutathionate(1-)
  OPRO = 5-oxo-L-prolinate
  CysGly = L-cysteinylglycine zwitterion
  CHAC1,2 = any of CHAC1 (DDB_G0286727), CHAC2 (DDB_G0286727)
Evidence (PubMed): 19109178, 25931127
Leads to: step 2, step 4

Step 2. CNDP2:2Mn2+ dimer hydrolyses CysGly
Inputs: H2O + CysGly
Outputs: L-glycine + L-Cys
Compartment: cytosol
Catalysed by: CNDP2:2Mn2+ dimer, carboxypeptidase activity (EC 3.4.17.11)
Where:
  L-glycine = glycine zwitterion
  L-Cys = L-cysteine zwitterion
  CNDP2:2Mn2+ dimer = complex of 4 Mn2+, 2 CNDP2 (DDB_G0279291)
Evidence (PubMed): 12473676
Leads to: step 3

Step 3. GSS:Mg2+ dimer synthesizes GSH
Inputs: L-glycine + ATP + gGluCys
Outputs: GSH + Pi + ADP
Compartment: cytosol
Catalysed by: GSS:Mg2+ dimer, glutathione synthase activity (EC 6.3.2.3)
Inhibitors (-): GSH
Where:
  gGluCys = L-gamma-glutamyl-L-cysteinate(1-)
  GSS:Mg2+ dimer = complex of 2 GSS (gshB), 2 Mg2+
Evidence (PubMed): 7646467, 10369661
Leads to: step 1
Leads on, in another pathway, to: Glutathione conjugation of cytosolic substrates; MGST trimers conjugate GSH with luminal substrates; GSTs transfer GSH to NAPQI to form APAP-SG

Step 4. OPLAH hydrolyses OPRO to L-Glu
Inputs: 2 H2O + OPRO + ATP
Outputs: L-Glu + Pi + ADP
Compartment: cytosol
Catalysed by: OPLAH, 5-oxoprolinase (ATP-hydrolyzing) activity (EC 3.5.2.9)
Where:
  L-Glu = L-glutamate(1-)
  OPLAH (as a complex) = complex of 2 OPLAH
Evidence (PubMed): 9516961

Members (4): DDB_G0279291, DDB_G0286727, gshB, oplah

Name of the pathway: Glutathione synthesis and recycling
Reactome R-DDI-174403; GO: glutathione metabolic process (GO:0006749)

Part of: Glutathione conjugation

Evidence (PubMed): 3053703